A KEGG organism pathway
Organism: Citrobacter amalonaticus Y19 (Prokaryotes > Bacteria > Enterobacteria > Citrobacter)
The steps and any description are KEGG's general ones. This genome's genes are matched to them by orthology.

[Reaction sequence 1]
1. UDP-N-acetyl-alpha-D-glucosamine => UDP-3-O-(3-hydroxytetradecanoyl)-N-acetylglucosamine. (3R)-3-Hydroxytetradecanoyl-[acyl-carrier protein] + UDP-N-acetyl-alpha-D-glucosamine <=> Acyl-carrier protein + UDP-3-O-(3-hydroxytetradecanoyl)-N-acetylglucosamine (R04567, EC 2.3.1.129). Catalysed by UDP-N-acetylglucosamine acyltransferase: F384_00940.
2. UDP-3-O-(3-hydroxytetradecanoyl)-N-acetylglucosamine => UDP-3-O-(3-hydroxytetradecanoyl)-D-glucosamine. UDP-3-O-(3-hydroxytetradecanoyl)-N-acetylglucosamine + H2O <=> UDP-3-O-(3-hydroxytetradecanoyl)-D-glucosamine + Acetate (R04587, EC 3.5.1.108). Catalysed by UDP-3-O-[3-hydroxymyristoyl] N-acetylglucosamine deacetylase: lpxC (F384_00485).
3. UDP-3-O-(3-hydroxytetradecanoyl)-D-glucosamine => UDP-2,3-bis(3-hydroxytetradecanoyl)glucosamine. UDP-3-O-(3-hydroxytetradecanoyl)-D-glucosamine + (3R)-3-Hydroxytetradecanoyl-[acyl-carrier protein] <=> UDP-2,3-bis(3-hydroxytetradecanoyl)glucosamine + Acyl-carrier protein (R04550, EC 2.3.1.191). Catalysed by UDP-3-O-[3-hydroxymyristoyl] glucosamine N-acyltransferase: lpxD (F384_00930).
4. UDP-2,3-bis(3-hydroxytetradecanoyl)glucosamine => Lipid X. UDP-2,3-bis(3-hydroxytetradecanoyl)glucosamine + H2O <=> UMP + Lipid X (R04549, EC 3.6.1.54). Catalysed by UDP-2,3-diacylglucosamine hydrolase: F384_02260.
5. UDP-2,3-bis(3-hydroxytetradecanoyl)glucosamine + Lipid X => Lipid A disaccharide. UDP-2,3-bis(3-hydroxytetradecanoyl)glucosamine + Lipid X <=> UDP + Lipid A disaccharide (R04606, EC 2.4.1.182). Catalysed by lipid-A-disaccharide synthase: lpxB (F384_00945).
6. Lipid A disaccharide => 2,3,2'3'-Tetrakis(3-hydroxytetradecanoyl)-D-glucosaminyl-1,6-beta-D-glucosamine 1,4'-bisphosphate. ATP + Lipid A disaccharide <=> ADP + 2,3,2'3'-Tetrakis(3-hydroxytetradecanoyl)-D-glucosaminyl-1,6-beta-D-glucosamine 1,4'-bisphosphate (R04657, EC 2.7.1.130). Catalysed by tetraacyldisaccharide 4'-kinase: lpxK (F384_04395).
7. 2,3,2'3'-Tetrakis(3-hydroxytetradecanoyl)-D-glucosaminyl-1,6-beta-D-glucosamine 1,4'-bisphosphate => 3-Deoxy-D-manno-octulosonyl-lipid IV(A). 2,3,2'3'-Tetrakis(3-hydroxytetradecanoyl)-D-glucosaminyl-1,6-beta-D-glucosamine 1,4'-bisphosphate + CMP-3-deoxy-D-manno-octulosonate <=> 3-Deoxy-D-manno-octulosonyl-lipid IV(A) + CMP (R04658, EC 2.4.99.12). Catalysed by 3-deoxy-D-manno-octulosonic-acid transferase: F384_19625.
8. 3-Deoxy-D-manno-octulosonyl-lipid IV(A) => KDO2-lipid IVA. 3-Deoxy-D-manno-octulosonyl-lipid IV(A) + CMP-3-deoxy-D-manno-octulosonate <=> KDO2-lipid IVA + CMP (R05074, EC 2.4.99.13). Catalysed by 3-deoxy-D-manno-octulosonic-acid transferase: F384_19625.
9. KDO2-lipid IVA => Lauroyl-KDO2-lipid IV(A). Dodecanoyl-[acyl-carrier protein] + KDO2-lipid IVA <=> Lauroyl-KDO2-lipid IV(A) + Acyl-carrier protein (R05146, EC 2.3.1.241). Catalysed by Kdo2-lipid IVA lauroyltransferase/acyltransferase: F384_05225.
10. Lauroyl-KDO2-lipid IV(A) => KDO2-lipid A. Tetradecanoyl-[acp] + Lauroyl-KDO2-lipid IV(A) <=> KDO2-lipid A + Acyl-carrier protein (R05075, EC 2.3.1.243). Catalysed by lauroyl-Kdo2-lipid IVA myristoyltransferase: F384_08960.

[Further reactions]
* 1-Dephospho-KDO2-lipid A => 1-PEtN-KDO2-lipid A. Phosphatidylethanolamine + 1-Dephospho-KDO2-lipid A <=> Diacylglycerol + 1-PEtN-KDO2-lipid A (R12202, EC 2.7.8.43). Catalysed by lipid A ethanolaminephosphotransferase: F384_22935.
* Undecaprenyl phosphate alpha-L-Ara4N + 2,3,2'3'-Tetrakis(3-hydroxytetradecanoyl)-D-glucosaminyl-1,6-beta-D-glucosamine 1,4'-bisphosphate => Lipid IIA. Undecaprenyl phosphate alpha-L-Ara4N + 2,3,2'3'-Tetrakis(3-hydroxytetradecanoyl)-D-glucosaminyl-1,6-beta-D-glucosamine 1,4'-bisphosphate <=> Lipid IIA + di-trans,poly-cis-Undecaprenyl phosphate (R09773, EC 2.4.2.43). Catalysed by 4-amino-4-deoxy-L-arabinose transferase: arnT (F384_12085).
* Lipid IIA => Lipid IIB. Palmitoylphosphatidylcholine + Lipid IIA <=> 2-Acyl-sn-glycero-3-phosphocholine + Lipid IIB (R12206, EC 2.3.1.251). Catalysed by lipid IVA palmitoyltransferase: pagP (F384_02760).
* 2,3,2'3'-Tetrakis(3-hydroxytetradecanoyl)-D-glucosaminyl-1,6-beta-D-glucosamine 1,4'-bisphosphate => Lipid IVB. Palmitoylphosphatidylcholine + 2,3,2'3'-Tetrakis(3-hydroxytetradecanoyl)-D-glucosaminyl-1,6-beta-D-glucosamine 1,4'-bisphosphate <=> 2-Acyl-sn-glycero-3-phosphocholine + Lipid IVB (R12187, EC 2.3.1.251). Catalysed by lipid IVA palmitoyltransferase: pagP.
* Undecaprenyl phosphate alpha-L-Ara4N + Lipid IVB => Lipid IIB. Undecaprenyl phosphate alpha-L-Ara4N + Lipid IVB <=> Lipid IIB + di-trans,poly-cis-Undecaprenyl phosphate (R12207, EC 2.4.2.43). Catalysed by 4-amino-4-deoxy-L-arabinose transferase: arnT.
* Deacyl-lipid IVA => Deacyl-lipid IVB. Palmitoylphosphatidylcholine + Deacyl-lipid IVA <=> 2-Acyl-sn-glycero-3-phosphocholine + Deacyl-lipid IVB (R12200, EC 2.3.1.251). Catalysed by lipid IVA palmitoyltransferase: pagP.
* KDO2-lipid IVA => (9Z)-Hexadec-9-enoyl-KDO2-lipid IV(A). Hexadecenoyl-[acyl-carrier protein] + KDO2-lipid IVA <=> (9Z)-Hexadec-9-enoyl-KDO2-lipid IV(A) + Acyl-carrier protein (R10906, EC 2.3.1.242). Catalysed by KDO2-lipid IV(A) palmitoleoyltransferase: F384_13225.
* (9Z)-Hexadec-9-enoyl-KDO2-lipid IV(A) => Palmitoleoyl-myristoyl-KDO2-lipid A. Tetradecanoyl-[acp] + (9Z)-Hexadec-9-enoyl-KDO2-lipid IV(A) <=> Palmitoleoyl-myristoyl-KDO2-lipid A + Acyl-carrier protein (R12197, EC 2.3.1.243). Catalysed by lauroyl-Kdo2-lipid IVA myristoyltransferase: F384_08960.
* Undecaprenyl phosphate alpha-L-Ara4N + KDO2-lipid A => alpha-Kdo-(2->4)-alpha-Kdo-(2->6)-[4-P-L-Ara4N]-lipid A. KDO2-lipid A + Undecaprenyl phosphate alpha-L-Ara4N <=> alpha-Kdo-(2->4)-alpha-Kdo-(2->6)-[4-P-L-Ara4N]-lipid A + di-trans,poly-cis-Undecaprenyl phosphate (R09781, EC 2.4.2.43). Catalysed by 4-amino-4-deoxy-L-arabinose transferase: arnT.
* KDO2-lipid A => KDO2-lipid A 1-diphosphate. di-trans,poly-cis-Undecaprenyl diphosphate + KDO2-lipid A <=> di-trans,poly-cis-Undecaprenyl phosphate + KDO2-lipid A 1-diphosphate (R11186, EC 2.7.4.29). Catalysed by Kdo2-lipid A phosphotransferase: F384_11675.
* KDO2-lipid A => PEtN-KDO2-lipid A. Phosphatidylethanolamine + KDO2-lipid A <=> 1,2-Diacyl-sn-glycerol + PEtN-KDO2-lipid A (R11204, EC 2.7.8.42). Catalysed by KDO II ethanolaminephosphotransferase: F384_19225.
* KDO2-lipid A => KDO2-lipid A 1-(2-aminoethyl diphosphate). Phosphatidylethanolamine + KDO2-lipid A <=> Diacylglycerol + KDO2-lipid A 1-(2-aminoethyl diphosphate) (R11555, EC 2.7.8.43). Catalysed by lipid A ethanolaminephosphotransferase: F384_22935.
* KDO2-lipid A 1-(2-aminoethyl diphosphate) => KDO2-lipid A 1,4'-bis(2-aminoethyl diphosphate). Phosphatidylethanolamine + KDO2-lipid A 1-(2-aminoethyl diphosphate) <=> Diacylglycerol + KDO2-lipid A 1,4'-bis(2-aminoethyl diphosphate) (R11557, EC 2.7.8.43). Catalysed by lipid A ethanolaminephosphotransferase: F384_22935.
* KDO2-lipid A => C16-KDO2-lipid A. Palmitoylphosphatidylcholine + KDO2-lipid A <=> 2-Acyl-sn-glycero-3-phosphocholine + C16-KDO2-lipid A (R12211, EC 2.3.1.251). Catalysed by lipid IVA palmitoyltransferase: pagP.
* D-Arabinose 5-phosphate => 3-Deoxy-D-manno-octulosonate 8-phosphate. 3-Deoxy-D-manno-octulosonate 8-phosphate + Orthophosphate <=> Phosphoenolpyruvate + D-Arabinose 5-phosphate + H2O (R03254, EC 2.5.1.55). Catalysed by 2-dehydro-3-deoxyphosphooctonate aldolase (KDO 8-P synthase): F384_08300.
* 3-Deoxy-D-manno-octulosonate 8-phosphate => 3-Deoxy-D-manno-octulosonate. 3-Deoxy-D-manno-octulosonate 8-phosphate + H2O <=> 3-Deoxy-D-manno-octulosonate + Orthophosphate (R03350, EC 3.1.3.45). Catalysed by 3-deoxy-D-manno-octulosonate 8-phosphate phosphatase (KDO 8-P phosphatase): F384_17615.
* 3-Deoxy-D-manno-octulosonate => CMP-3-deoxy-D-manno-octulosonate. CTP + 3-Deoxy-D-manno-octulosonate <=> Diphosphate + CMP-3-deoxy-D-manno-octulosonate (R03351, EC 2.7.7.38). Catalysed by 3-deoxy-manno-octulosonate cytidylyltransferase (CMP-KDO synthetase): F384_04410.
* Sedoheptulose 7-phosphate <=> D-glycero-beta-D-manno-Heptose 7-phosphate (R05645, EC 5.3.1.28). Catalysed by D-sedoheptulose 7-phosphate isomerase: gmhA (F384_01200).
* D-glycero-beta-D-manno-Heptose 7-phosphate => D-glycero-beta-D-manno-Heptose 1,7-bisphosphate. ATP + D-glycero-beta-D-manno-Heptose 7-phosphate <=> ADP + D-glycero-beta-D-manno-Heptose 1,7-bisphosphate (R05646, EC 2.7.1.167). Catalysed by D-beta-D-heptose 7-phosphate kinase / D-beta-D-heptose 1-phosphate adenosyltransferase: F384_25015.
* D-glycero-beta-D-manno-Heptose 1,7-bisphosphate => D-glycero-beta-D-manno-Heptose 1-phosphate. D-glycero-beta-D-manno-Heptose 1,7-bisphosphate + H2O <=> D-glycero-beta-D-manno-Heptose 1-phosphate + Orthophosphate (R05647, EC 3.1.3.82). Catalysed by D-glycero-D-manno-heptose 1,7-bisphosphate phosphatase: F384_01040.
* D-glycero-beta-D-manno-Heptose 1-phosphate => ADP-D-glycero-beta-D-manno-heptose. ATP + D-glycero-beta-D-manno-Heptose 1-phosphate <=> Diphosphate + ADP-D-glycero-beta-D-manno-heptose (R05644, EC 2.7.7.70). Catalysed by D-beta-D-heptose 7-phosphate kinase / D-beta-D-heptose 1-phosphate adenosyltransferase: F384_25015.
* ADP-D-glycero-beta-D-manno-heptose <=> ADP-L-glycero-beta-D-manno-heptose (R05176, EC 5.1.3.20). Catalysed by ADP-L-glycero-D-manno-heptose 6-epimerase: rfaD (F384_19555).
* Sedoheptulose 7-phosphate <=> D-glycero-alpha-D-manno-Heptose 7-phosphate (R09769, EC 5.3.1.28). Catalysed by D-sedoheptulose 7-phosphate isomerase: gmhA.
* D-glycero-alpha-D-manno-Heptose 1,7-bisphosphate => D-glycero-alpha-D-manno-Heptose 1-phosphate. D-glycero-alpha-D-manno-Heptose 1,7-bisphosphate + H2O <=> D-glycero-alpha-D-manno-Heptose 1-phosphate + Orthophosphate (R09771, EC 3.1.3.83). Catalysed by D-glycero-D-manno-heptose 1,7-bisphosphate phosphatase: F384_01040.
* Octadecanoyl-[acyl-carrier protein] + H. pylori KDO2-lipid IVA <=> Stearoyl-KDO2-lipid IVA + Acyl-carrier protein (R12193, EC 2.3.1.-). Catalysed by Kdo2-lipid IVA lauroyltransferase/acyltransferase: F384_05225.
* D-Arabinose 5-phosphate <=> D-Ribulose 5-phosphate (R01530, EC 5.3.1.13). Catalysed by arabinose-5-phosphate isomerase: F384_17610.
* 3-Deoxy-D-manno-octulosonyl-lipid IV(A) + CMP-3-deoxy-D-manno-octulosonate <=> Di[3-deoxy-D-manno-octulosonyl]-lipid IV(A) + CMP (R06285, EC 2.4.99.13). Catalysed by 3-deoxy-D-manno-octulosonic-acid transferase: F384_19625.

[Other genes on the map]
* F384_19565: ADP-heptose--LPS heptosyltransferase [K02841; EC 2.4.99.23]
* F384_19560: ADP-heptose--LPS heptosyltransferase [K02843; EC 2.4.99.24]
* F384_19610: heptose kinase [K02848; EC 2.7.1.235]
* F384_21735: hypothetical protein [K19353; EC 2.7.8.-]
* F384_19620: lipopolysaccharide core heptosyltransferase RfaQ [K02849; EC 2.4.99.25]
* F384_19540: glycosyl transferase [K19354; EC 2.4.1.-]
* F384_19585: heptose kinase [K02850; EC 2.7.1.-]
* F384_19580: hypothetical protein [K12981; EC 2.4.99.-]
* F384_19615: glucosyltransferase I RfaG [K02844; EC 2.4.1.-]
* F384_19600: UDP-D-galactose:(glucosyl)lipopolysaccharide-1,6-D-galactosyltransferase [K02840; EC 2.4.1.-]
* F384_19575: lipopolysaccharide 1,2-N-acetylglucosaminetransferase [K03277; EC 2.4.-.-]
* F384_19595: lipopolysaccharide 1,3-galactosyltransferase [K03278; EC 2.4.1.44]
* F384_19590: lipopolysaccharide 1,2-glucosyltransferase [K03279; EC 2.4.1.58]
* F384_19605: glucosyltransferase [K24623; EC 2.4.1.-]
* F384_19570: ligase [K02847; EC 2.4.99.26]

Name of this pathway: Lipopolysaccharide biosynthesis - Citrobacter amalonaticus Y19
KEGG pathway cama00540
Class: Metabolism > Glycan biosynthesis and metabolism

[Modules complete in this genome]
* KDO2-lipid A biosynthesis, Raetz pathway, LpxL-LpxM type (M00060)
